Organism: Ciona intestinalis. Proteins placed by automatic annotation (unreviewed entries).

Sub-pathway: glutathione from L-cysteine and L-glutamate
Step 1 of 2: glutamate--cysteine ligase (EC 6.3.2.2). Genes: ENSCING00000003707.3 (F6XH38), ENSCING00000004771.3 (F6ZGX7), ENSCING00000005931.3 (F6ZGZ0)
  L-cysteine + L-glutamate + ATP = gamma-L-glutamyl-L-cysteine + ADP + phosphate + H(+) [RHEA:13285]
Step 2 of 2: glutathione synthase (EC 6.3.2.3). Genes: LOC100180646 (F6WBE1), ENSCING00000009385.3 (F6WBE9)
  gamma-L-glutamyl-L-cysteine + glycine + ATP = glutathione + ADP + phosphate + H(+) [RHEA:13557]

Not placed at a step:
Other members. Genes: ENSCING00000014616.2 (F6SBJ2), ENSCING00000021967.1 (H2XM96)

Pathway: glutathione biosynthesis (sulfur metabolism) in Ciona intestinalis.
